Pathway: Pyruvate metabolism - Streptomyces qinzhouensis
KEGG pathway sqz00620
Organism: Streptomyces qinzhouensis (Prokaryotes > Bacteria > Actinomycetota > Streptomyces)
Genes are placed on KEGG's reference pathway by orthology. The organism may not use every step.
Class: Metabolism > Carbohydrate metabolism

## Pyruvate oxidation, pyruvate => acetyl-CoA (module M00307, complete in this genome)
1. Pyruvate + Thiamin diphosphate => 2-(alpha-Hydroxyethyl)thiamine diphosphate. Pyruvate + Thiamin diphosphate <=> 2-(alpha-Hydroxyethyl)thiamine diphosphate + CO2 (R00014, EC 1.2.4.1). Catalysed by pyruvate dehydrogenase E1 component: aceE (FQU76_07525), aceE (FQU76_08600).
2. 2-(alpha-Hydroxyethyl)thiamine diphosphate + Enzyme N6-(lipoyl)lysine <=> [Dihydrolipoyllysine-residue acetyltransferase] S-acetyldihydrolipoyllysine + Thiamin diphosphate (R03270, EC 1.2.4.1). Catalysed by pyruvate dehydrogenase E1 component: aceE.
3. [Dihydrolipoyllysine-residue acetyltransferase] S-acetyldihydrolipoyllysine <=> Acetyl-CoA + Enzyme N6-(dihydrolipoyl)lysine. Acetyl-CoA + Enzyme N6-(dihydrolipoyl)lysine <=> CoA + [Dihydrolipoyllysine-residue acetyltransferase] S-acetyldihydrolipoyllysine (R02569, EC 2.3.1.12). Catalysed by pyruvate dehydrogenase E2 component (dihydrolipoyllysine-residue acetyltransferase): sucB (FQU76_07515).
Alternative to steps 1-3: Pyruvate => Acetyl-CoA. Pyruvate + CoA + NAD+ <=> Acetyl-CoA + CO2 + NADH + H+ (R00209, EC 1.2.1.104). Catalysed by pyruvate dehydrogenase E1 component: aceE; dihydrolipoyl dehydrogenase: lpdA (FQU76_07510); pyruvate dehydrogenase E2 component (dihydrolipoyllysine-residue acetyltransferase): sucB. Alternatively: 2 Reduced ferredoxin + Acetyl-CoA + CO2 + 2 H+ <=> 2 Oxidized ferredoxin + Pyruvate + CoA (R01196, EC 1.2.7.11). Catalysed by 2-oxoglutarate/2-oxoacid ferredoxin oxidoreductase subunit alpha: FQU76_20340; 2-oxoglutarate/2-oxoacid ferredoxin oxidoreductase subunit beta: FQU76_20335.
4. Enzyme N6-(dihydrolipoyl)lysine <=> Enzyme N6-(lipoyl)lysine. Enzyme N6-(dihydrolipoyl)lysine + NAD+ <=> Enzyme N6-(lipoyl)lysine + NADH + H+ (R07618, EC 1.8.1.4). Catalysed by dihydrolipoyl dehydrogenase: lpdA.

## Phosphate acetyltransferase-acetate kinase pathway, acetyl-CoA => acetate (module M00579, complete in this genome)
1. Acetyl-CoA <=> Acetyl phosphate. Acetyl-CoA + Orthophosphate <=> CoA + Acetyl phosphate (R00230, EC 2.3.1.8). Catalysed by phosphate acetyltransferase: FQU76_24050.
2. Acetyl phosphate <=> Acetate. ATP + Acetate <=> ADP + Acetyl phosphate (R00315, EC 2.7.2.1). Catalysed by acetate kinase: FQU76_24045.

## CAM (Crassulacean acid metabolism), dark (module M00168, complete in this genome)
1. Phosphoenolpyruvate + CO2 => Oxaloacetate. Orthophosphate + Oxaloacetate <=> H2O + Phosphoenolpyruvate + CO2 (R00345, EC 4.1.1.31). Catalysed by phosphoenolpyruvate carboxylase: FQU76_12320.
2. Oxaloacetate <=> (S)-Malate. (S)-Malate + NAD+ <=> Oxaloacetate + NADH + H+ (R00342, EC 1.1.1.37). Catalysed by malate dehydrogenase: FQU76_21265.

## Further reactions
Pyruvate <=> Phosphoenolpyruvate. ATP + Pyruvate + Orthophosphate <=> AMP + Phosphoenolpyruvate + Diphosphate (R00206, EC 2.7.9.1). Catalysed by pyruvate, orthophosphate dikinase: FQU76_08995.
Phosphoenolpyruvate => Pyruvate. ATP + Pyruvate <=> ADP + Phosphoenolpyruvate (R00200, EC 2.7.1.40). Catalysed by pyruvate kinase: pyk (FQU76_06610), pyk (FQU76_24040).
Acetyl phosphate => Acetate. Acetyl phosphate + H2O <=> Acetate + Orthophosphate (R00317, EC 3.6.1.7). Catalysed by acylphosphatase: FQU76_24950.
Acetate <=> Acetyl-CoA. ATP + Acetate + CoA <=> ADP + Acetyl-CoA + Orthophosphate (R00229, EC 6.2.1.13). Catalysed by acetate---CoA ligase (ADP-forming): FQU76_13400.
Acetate <=> Acetyl adenylate. ATP + Acetate <=> Diphosphate + Acetyl adenylate (R00316, EC 6.2.1.1). Catalysed by acetyl-CoA synthetase: acs (FQU76_18310), FQU76_27765.
Acetyl adenylate <=> Acetyl-CoA. Acetyl adenylate + CoA <=> AMP + Acetyl-CoA (R00236, EC 6.2.1.1). Catalysed by acetyl-CoA synthetase: acs, FQU76_27765.
Acetyl-CoA => Acetoacetyl-CoA. 2 Acetyl-CoA <=> CoA + Acetoacetyl-CoA (R00238, EC 2.3.1.9). Catalysed by acetyl-CoA C-acetyltransferase: FQU76_00850, FQU76_12030, FQU76_23950, FQU76_29150.
Acetyl-CoA => (S)-Malate. (S)-Malate + CoA <=> Acetyl-CoA + H2O + Glyoxylate (R00472, EC 2.3.3.9). Catalysed by malate synthase: FQU76_27920.
(S)-Malate <=> Pyruvate. (S)-Malate + NAD+ <=> Pyruvate + CO2 + NADH + H+ (R00214, EC 1.1.1.38). Catalysed by malate dehydrogenase (oxaloacetate-decarboxylating): FQU76_11105, FQU76_23390.
Pyruvate => Acetate. Pyruvate + Ubiquinone + H2O <=> Acetate + Ubiquinol + CO2 (R03145, EC 1.2.5.1). Catalysed by pyruvate dehydrogenase (quinone): FQU76_27470.
Acetyl-CoA => Malonyl-CoA. ATP + Acetyl-CoA + HCO3- <=> ADP + Orthophosphate + Malonyl-CoA (R00742, EC 6.4.1.2). Catalysed by acetyl-CoA/propionyl-CoA/long-chain acyl-CoA carboxylase, biotin carboxylase, biotin carboxyl carrier protein: FQU76_21695.
Acetyl-CoA => alpha-Isopropylmalate. alpha-Isopropylmalate + CoA <=> Acetyl-CoA + 3-Methyl-2-oxobutanoic acid + H2O (R01213, EC 2.3.3.13). Catalysed by 2-isopropylmalate synthase: leuA (FQU76_09070), FQU76_24705.
(R)-Lactate <=> Pyruvate. (R)-Lactate + NAD+ <=> Pyruvate + NADH + H+ (R00704, EC 1.1.1.28). Catalysed by D-lactate dehydrogenase: FQU76_07190.
Phosphoenolpyruvate => Pyruvate. Nucleoside triphosphate + Pyruvate <=> NDP + Phosphoenolpyruvate (R02320, EC 2.7.1.40). Catalysed by pyruvate kinase: pyk.
Oxaloacetate <=> Phosphoenolpyruvate. GTP + Oxaloacetate <=> GDP + Phosphoenolpyruvate + CO2 (R00431, EC 4.1.1.32). Catalysed by phosphoenolpyruvate carboxykinase (GTP): FQU76_21935.
Oxaloacetate <=> Phosphoenolpyruvate. ITP + Oxaloacetate <=> IDP + Phosphoenolpyruvate + CO2 (R00726, EC 4.1.1.32). Catalysed by phosphoenolpyruvate carboxykinase (GTP): FQU76_21935.
(S)-Malate <=> Fumarate. (S)-Malate <=> Fumarate + H2O (R01082, EC 4.2.1.2). Catalysed by fumarate hydratase, class I: FQU76_22505; fumarate hydratase, class II: FQU76_22495.
Acetaldehyde <=> Acetate. Acetaldehyde + NAD+ + H2O <=> Acetate + NADH + H+ (R00710, EC 1.2.1.3). Catalysed by aldehyde dehydrogenase (NAD+): FQU76_02815, FQU76_08370, FQU76_19255, FQU76_21595, FQU76_30950.
Ethanol <=> Acetaldehyde. Ethanol + NAD+ <=> Acetaldehyde + NADH + H+ (R00754, EC 1.1.1.1). Catalysed by S-(hydroxymethyl)glutathione dehydrogenase / alcohol dehydrogenase: FQU76_08290, FQU76_30945.
(R)-S-Lactoylglutathione => (R)-Lactate. (R)-S-Lactoylglutathione + H2O <=> Glutathione + (R)-Lactate (R01736, EC 3.1.2.6). Catalysed by hydroxyacylglutathione hydrolase: FQU76_04310.

## Modules complete in this genome
Phosphate acetyltransferase-acetate kinase pathway, acetyl-CoA => acetate (M00579)
CAM (Crassulacean acid metabolism), dark (M00168)
Pyruvate oxidation, pyruvate => acetyl-CoA (M00307)
